Solute transport > porins > outer membrane porin (OEP37)
Trifolium pratense, MapMan bin assignment (PLAZA 5.0)

Identifier: 24.4.5
Parent bin: Solute transport > porins

Genes assigned to this bin (1):
- TPR.G5989
